One subsystem of EMBL GEMs Mariprofundus ferrooxydans PV 1, a genome-scale metabolic model of Mariprofundus ferrooxydans PV 1: 3 reactions and 2 genes.
The model file names no subsystems; reactions are grouped by the subsystem or pathway that their identifiers have in BiGG, VMH, KEGG or MetaCyc, so a group may be only a fragment of its pathway.

reaction | equation | compartment | EC | gene rule | PMID
L-2,3,4,5-tetrahydrodipicolinate N2-acetyltransferase | Acetyl-CoA + H2O + 2,3,4,5-Tetrahydrodipicolinate → CoA + N-Acetyl-L-2-amino-6-oxopimelate | cytosol | 2.3.1.89 | WP_009849021.1 | -
E N-acetyl-L,L-diaminopimelate aminotransferase | L-Glutamate + N-Acetyl-L-2-amino-6-oxopimelate ⇌ 2-Oxoglutarate + N6-Acetyl-LL-2,6-diaminoheptanedioate | cytosol | 2.6.1.- | WP_009850174.1 | -
N-acetyl-L,L-diaminopimelate deacetylase | H2O + N6-Acetyl-LL-2,6-diaminoheptanedioate ⇌ LL-2,6-Diaminoheptanedioate + Acetate | cytosol | 3.5.1.47 | - | -

Subsystem: Lysine biosynthesis